Set: KEGG_CCR4-NOT_TRANSCRIPTION_COMPLEX_SUBUNIT_1
Species: Populus trichocarpa
Database: PlantGSEA
Description: CCR4-NOT transcription complex subunit 1

Genes (1):
- Potri.002G143000
